Amino sugar and nucleotide sugar metabolism - Arthrobacter citreus
KEGG pathway acit00520
Organism: Arthrobacter citreus (Prokaryotes > Bacteria > Actinomycetota > Arthrobacter)
Genes are placed on KEGG's reference pathway by orthology. The organism may not use every step.
Class: Metabolism > Glycan biosynthesis and metabolism

UDP-MurNAc biosynthesis, Fru-6P => UDP-MurNAc (module M00995, complete in this genome)
Step 1: D-Fructose 6-phosphate => D-Glucosamine 6-phosphate. L-Glutamine + D-Fructose 6-phosphate <=> L-Glutamate + D-Glucosamine 6-phosphate (R00768, EC 2.6.1.16). Catalysed by glutamine---fructose-6-phosphate transaminase (isomerizing): glmS (HPK19_18885).
Step 2: D-Glucosamine 6-phosphate <=> alpha-D-Glucosamine 1-phosphate. alpha-D-Glucosamine 1-phosphate <=> D-Glucosamine 6-phosphate (R02060, EC 5.4.2.10). Catalysed by phosphoglucosamine mutase: HPK19_18880.
Step 3: alpha-D-Glucosamine 1-phosphate => N-Acetyl-alpha-D-glucosamine 1-phosphate. Acetyl-CoA + alpha-D-Glucosamine 1-phosphate <=> CoA + N-Acetyl-alpha-D-glucosamine 1-phosphate (R05332, EC 2.3.1.157). Catalysed by bifunctional UDP-N-acetylglucosamine pyrophosphorylase / glucosamine-1-phosphate N-acetyltransferase: glmU (HPK19_18165).
Step 4: N-Acetyl-alpha-D-glucosamine 1-phosphate => UDP-N-acetyl-alpha-D-glucosamine. UTP + N-Acetyl-alpha-D-glucosamine 1-phosphate <=> Diphosphate + UDP-N-acetyl-alpha-D-glucosamine (R00416, EC 2.7.7.23). Catalysed by bifunctional UDP-N-acetylglucosamine pyrophosphorylase / glucosamine-1-phosphate N-acetyltransferase: glmU.
Step 5: UDP-N-acetyl-alpha-D-glucosamine => UDP-N-acetyl-3-(1-carboxyvinyl)-D-glucosamine. Phosphoenolpyruvate + UDP-N-acetyl-alpha-D-glucosamine <=> UDP-N-acetyl-3-(1-carboxyvinyl)-D-glucosamine + Orthophosphate (R00660, EC 2.5.1.7). Catalysed by UDP-N-acetylglucosamine 1-carboxyvinyltransferase: murA (HPK19_16845), HPK19_17100.
Step 6: UDP-N-acetyl-3-(1-carboxyvinyl)-D-glucosamine => UDP-N-acetylmuramate. UDP-N-acetylmuramate + NAD+ <=> UDP-N-acetyl-3-(1-carboxyvinyl)-D-glucosamine + NADH + H+ (R03191, EC 1.3.1.98). Catalysed by UDP-N-acetylmuramate dehydrogenase: murB (HPK19_10020). Alternatively: UDP-N-acetylmuramate + NADP+ <=> UDP-N-acetyl-3-(1-carboxyvinyl)-D-glucosamine + NADPH + H+ (R03192, EC 1.3.1.98). Catalysed by UDP-N-acetylmuramate dehydrogenase: murB.

UDP-Glc biosynthesis, Glc => UDP-Glc (module M00549, complete in this genome)
Step 1: alpha-D-Glucose => alpha-D-Glucose 6-phosphate. ATP + alpha-D-Glucose <=> ADP + alpha-D-Glucose 6-phosphate (R01786, EC 2.7.1.2). Catalysed by glucokinase: HPK19_01330, HPK19_17605.
Step 2: alpha-D-Glucose 6-phosphate <=> D-Glucose 1-phosphate. D-Glucose 1-phosphate <=> alpha-D-Glucose 6-phosphate (R00959, EC 5.4.2.2). Catalysed by phosphoglucomutase: HPK19_13620.
Step 3: D-Glucose 1-phosphate <=> UDP-glucose. UTP + D-Glucose 1-phosphate <=> Diphosphate + UDP-glucose (R00289, EC 2.7.7.9). Catalysed by UTP--glucose-1-phosphate uridylyltransferase: galU (HPK19_10955), galU (HPK19_20625), galU (HPK19_20790), galU (HPK19_20955).

UDP-GlcA/GalA biosynthesis, UDP-Glc => UDP-GlcA => UDP-GalA (module M00999, complete in this genome)
Step 1: UDP-glucose => UDP-glucuronate. UDP-glucose + H2O + 2 NAD+ <=> UDP-glucuronate + 2 NADH + 2 H+ (R00286, EC 1.1.1.22). Catalysed by UDPglucose 6-dehydrogenase: HPK19_10950, HPK19_11535, HPK19_16815, HPK19_20670.
Step 2: UDP-glucuronate <=> UDP-D-galacturonate (R01385, EC 5.1.3.6). Catalysed by UDP-glucuronate 4-epimerase: HPK19_10970, HPK19_11550.

GDP-Man biosynthesis, Fru-6P => GDP-Man (module M01000, partly present)
Step 1: D-Fructose 6-phosphate <=> D-Mannose 6-phosphate. D-Mannose 6-phosphate <=> D-Fructose 6-phosphate (R00772, EC 5.3.1.8). Catalysed by mannose-6-phosphate isomerase: manA (HPK19_00825).
Step 2: D-Mannose 6-phosphate <=> D-Mannose 1-phosphate. Reaction R01818. No gene is listed for this step.
Step 3: D-Mannose 1-phosphate <=> GDP-mannose. GTP + D-Mannose 1-phosphate <=> Diphosphate + GDP-mannose (R00885, EC 2.7.7.13). Catalysed by mannose-1-phosphate guanylyltransferase: HPK19_01300.

Further reactions
- 1,6-Anhydro-N-acetyl-beta-muramate => N-Acetylmuramic acid 6-phosphate. ATP + 1,6-Anhydro-N-acetyl-beta-muramate + H2O <=> ADP + N-Acetylmuramic acid 6-phosphate (R12755, EC 2.7.1.170). Catalysed by anhydro-N-acetylmuramic acid kinase: HPK19_21245.
- UDP-glucose <=> UDP-alpha-D-galactose (R00291, EC 5.1.3.2). Catalysed by UDP-glucose 4-epimerase: HPK19_05665, galE (HPK19_20730), galE (HPK19_20735), galE (HPK19_20960).
- D-Glucosamine 6-phosphate => D-Fructose 6-phosphate. D-Glucosamine 6-phosphate + H2O <=> D-Fructose 6-phosphate + Ammonia (R00765, EC 3.5.99.6). Catalysed by glucosamine-6-phosphate deaminase: nagB (HPK19_10565).
- UDP-N-acetyl-alpha-D-glucosamine <=> UDP-N-acetyl-D-mannosamine (R00420, EC 5.1.3.14). Catalysed by UDP-N-acetylglucosamine 2-epimerase (non-hydrolysing): wecB (HPK19_20725).
- N-Acetyl-D-glucosamine 6-phosphate => D-Glucosamine 6-phosphate. N-Acetyl-D-glucosamine 6-phosphate + H2O <=> D-Glucosamine 6-phosphate + Acetate (R02059, EC 3.5.1.25). Catalysed by N-acetylglucosamine-6-phosphate deacetylase: nagA (HPK19_10570), nagA (HPK19_17600).
- N-Acetyl-D-glucosamine => N-Acetyl-D-glucosamine 6-phosphate. Protein N(pi)-phospho-L-histidine + N-Acetyl-D-glucosamine <=> Protein histidine + N-Acetyl-D-glucosamine 6-phosphate (R05199, EC 2.7.1.193). Catalysed by N-acetylglucosamine PTS system EIICBA or EIICB component: HPK19_10740.
- Chitobiose => N-Acetyl-D-glucosamine. Chitobiose + H2O <=> 2 N-Acetyl-D-glucosamine (R00022, EC 3.2.1.52). Catalysed by beta-N-acetylhexosaminidase: nagZ (HPK19_00915), nagZ (HPK19_05735).
- N-Acetylmuramic acid 6-phosphate <=> N-Acetyl-D-glucosamine 6-phosphate. (R)-Lactate + N-Acetyl-D-glucosamine 6-phosphate <=> N-Acetylmuramic acid 6-phosphate + H2O (R08555, EC 4.2.1.126). Catalysed by N-acetylmuramic acid 6-phosphate etherase: murQ (HPK19_13550), murQ (HPK19_17570), murQ (HPK19_21285).
- alpha-D-Glucose 6-phosphate <=> beta-D-Fructose 6-phosphate (R02740, EC 5.3.1.9). Catalysed by glucose-6-phosphate isomerase: HPK19_14945.
- alpha-D-Glucose 6-phosphate <=> D-Fructose 6-phosphate (R13199, EC 5.3.1.9). Catalysed by glucose-6-phosphate isomerase: HPK19_14945.
- D-Glucose 1-phosphate <=> ADP-glucose. ATP + D-Glucose 1-phosphate <=> Diphosphate + ADP-glucose (R00948, EC 2.7.7.27). Catalysed by glucose-1-phosphate adenylyltransferase: HPK19_21790, HPK19_21795.
- D-Glucose 1-phosphate => dTDP-glucose. dTTP + D-Glucose 1-phosphate <=> Diphosphate + dTDP-glucose (R02328, EC 2.7.7.24). Catalysed by glucose-1-phosphate thymidylyltransferase: rfbA (HPK19_20680).
- 1,4-beta-D-Xylan => D-Xylose. D-Xylose + 1,4-beta-D-Xylan <=> 1,4-beta-D-Xylan + H2O (R01433, EC 3.2.1.37). Catalysed by xylan 1,4-beta-xylosidase: HPK19_17505.
- D-Mannose => D-Mannose 6-phosphate. Protein N(pi)-phospho-L-histidine + D-Mannose <=> Protein histidine + D-Mannose 6-phosphate (R02630, EC 2.7.1.191). Catalysed by mannose PTS system EIIAB component: HPK19_19440.
- D-Fructose => D-Fructose 6-phosphate. ATP + D-Fructose <=> ADP + D-Fructose 6-phosphate (R00760, EC 2.7.1.4). Catalysed by fructokinase: HPK19_00820.
- D-Glucose => alpha-D-Glucose 6-phosphate. Protein N(pi)-phospho-L-histidine + D-Glucose <=> Protein histidine + alpha-D-Glucose 6-phosphate (R02738, EC 2.7.1.199). Catalysed by maltose/glucose PTS system EIICB component: HPK19_17685, malX (HPK19_21335); glucose PTS system EIICBA or EIICB component: HPK19_10545.

Modules complete in this genome
- UDP-Glc biosynthesis, Glc => UDP-Glc (M00549)
- UDP-GlcNAc biosynthesis, prokaryotes, Fru-6P => UDP-GlcNAc (M00909)
- UDP-MurNAc biosynthesis, Fru-6P => UDP-MurNAc (M00995)
- UDP-GlcA/GalA biosynthesis, UDP-Glc => UDP-GlcA => UDP-GalA (M00999)
